EMBL GEMs Shimia haliotis DSM 28453: Vitamins and Cofactor Biosynthesis
Organism: Shimia haliotis DSM 28453
8 reactions and 6 genes.
The model file names no subsystems; reactions are grouped by the subsystem or pathway that their identifiers have in BiGG, VMH, KEGG or MetaCyc, so a group may be only a fragment of its pathway.

1. Acyl Carrier Protein Synthase (ACPS), EC 3.6.1.-
   Coenzyme A + H2O => 2 H+ + Pantetheine 4'-phosphate + Adenosine 3',5'-bisphosphate  (cytosol)
   Genes: WP_093324044.1

2. Hydroxymethylpyrimidine kinase (CTP) (HMPK2)
   4-Amino-5-hydroxymethyl-2-methylpyrimidine + CTP => 4-Amino-2-methyl-5-phosphomethylpyrimidine + CDP + H+  (cytosol)
   Genes: WP_093320428.1

3. Hydroxymethylpyrimidine kinase (UTP) (HMPK3)
   4-Amino-5-hydroxymethyl-2-methylpyrimidine + UTP => 4-Amino-2-methyl-5-phosphomethylpyrimidine + H+ + UDP  (cytosol)
   Genes: WP_093320428.1

4. Hydroxymethylpyrimidine kinase (GTP) (HMPK4)
   4-Amino-5-hydroxymethyl-2-methylpyrimidine + GTP => 4-Amino-2-methyl-5-phosphomethylpyrimidine + GDP + H+  (cytosol)
   Genes: WP_093320428.1

5. 5,10-methylenetetrahydrofolate reductase (FADH2) (MTHFR), EC 1.7.99.5
   Flavin adenine dinucleotide reduced + H+ + 5,10-Methylenetetrahydrofolate => 5-Methyltetrahydrofolate + Flavin adenine dinucleotide oxidized  (cytosol)
   Genes: WP_093320477.1

6. Phosphopantothenate-cysteine ligase (PPNCL), EC 6.3.2.5
   D-4'-Phosphopantothenate + CTP + L-Cysteine => N-((R)-4-Phosphopantothenoyl)-L-cysteine + CDP + H+ + Phosphate  (cytosol)
   Genes: WP_093322260.1

7. Oxygen Independent coproporphyrinogen-III oxidase (CPPPGOAN2)
   2 S-Adenosyl-L-methionine + Coproporphyrinogen III + 2 Nicotinamide adenine dinucleotide phosphate - reduced + 2 Ferredoxin (oxidized form 4:2) => 2 CO2 + 2 5'-Deoxyadenosine + 2 H+ + 2 L-Methionine + 2 Nicotinamide adenine dinucleotide phosphate + Protoporphyrinogen IX + 2 Ferredoxin (reduced form 4:2)  (cytosol)
   Genes: WP_093323902.1

8. 2C-methyl-D-erythritol 2,4 cyclodiphosphate dehydratase (MECDPDH4)
   2-C-methyl-D-erythritol 2,4-cyclodiphosphate + H+ + Ferredoxin (reduced form 4:2) => 1-hydroxy-2-methyl-2-(E)-butenyl 4-diphosphate + H2O + Ferredoxin (oxidized form 4:2)  (cytosol)
   Genes: WP_093321226.1